# Kcnh4
Organism: Mus musculus (translated from human by orthology)
Evidence: text mining, prediction, high-throughput screens or automatic expansion of pathway diagrams; not curated as such by hand
Identifier: A2A5F7

Text-mined or predicted regulation:
- Transcription factors without a cited paper, each regulates transcription of Kcnh4: Ar, Cebpa, Egr1, Myb, Nfkb1, Sp1 [RegNetwork, TRED, DoRothEA confidence D]; Ctcf [ENCODE-proximal, PAZAR, DoRothEA confidence D]; E2f4, Gata3, Runx1, Tfap2c [PAZAR, DoRothEA confidence D]; E2f6, Max [ENCODE-proximal]; Hnf4a [HOCOMOCO, JASPAR, PAZAR, DoRothEA confidence C]